A KEGG organism pathway
Organism: Psychroflexus torquis (Prokaryotes > Bacteria > Bacteroidota > Psychroflexus)
Projected from a reference pathway through KEGG orthologs, so not all of it need apply to this organism.

## Reaction sequence 1
Step 1: Pantothenate => D-4'-Phosphopantothenate. ATP + Pantothenate <=> ADP + D-4'-Phosphopantothenate (R03018, EC 2.7.1.33). Catalysed by type III pantothenate kinase: P700755_002250.
Step 2: D-4'-Phosphopantothenate => (R)-4'-Phosphopantothenoyl-L-cysteine. CTP + D-4'-Phosphopantothenate + L-Cysteine <=> CMP + Diphosphate + (R)-4'-Phosphopantothenoyl-L-cysteine (R04231, EC 6.3.2.5). Catalysed by phosphopantothenoylcysteine decarboxylase / phosphopantothenate---cysteine ligase: P700755_000567.
Step 3: (R)-4'-Phosphopantothenoyl-L-cysteine => Pantetheine 4'-phosphate. (R)-4'-Phosphopantothenoyl-L-cysteine <=> Pantetheine 4'-phosphate + CO2 (R03269, EC 4.1.1.36). Catalysed by phosphopantothenoylcysteine decarboxylase / phosphopantothenate---cysteine ligase: P700755_000567.
Step 4: Pantetheine 4'-phosphate <=> Dephospho-CoA. ATP + Pantetheine 4'-phosphate <=> Diphosphate + Dephospho-CoA (R03035, EC 2.7.7.3). Catalysed by pantetheine-phosphate adenylyltransferase: P700755_003325.
Step 5: Dephospho-CoA => CoA. ATP + Dephospho-CoA <=> ADP + CoA (R00130, EC 2.7.1.24). Catalysed by dephospho-CoA kinase: P700755_000556.

## Reaction sequence 2 (genes listed for only part of it)
Step 1: L-Valine <=> 3-Methyl-2-oxobutanoic acid. L-Valine + 2-Oxoglutarate <=> 3-Methyl-2-oxobutanoic acid + L-Glutamate (R01214, EC 2.6.1.42). Catalysed by branched-chain amino acid aminotransferase: P700755_002557, P700755_003701.
Step 2: 3-Methyl-2-oxobutanoic acid => 2-Dehydropantoate. 5,10-Methylenetetrahydrofolate + 3-Methyl-2-oxobutanoic acid + H2O <=> Tetrahydrofolate + 2-Dehydropantoate (R01226, EC 2.1.2.11). Catalysed by 3-methyl-2-oxobutanoate hydroxymethyltransferase: P700755_003333.
Step 3: 2-Dehydropantoate <=> (R)-Pantoate. Reaction R02472. No gene is listed for this step.
Step 4: New starting compound: L-Aspartate => beta-Alanine. L-Aspartate <=> beta-Alanine + CO2 (R00489, EC 4.1.1.11). Catalysed by aspartate 1-decarboxylase: P700755_001545.
Step 5: (R)-Pantoate + beta-Alanine => Pantothenate. ATP + (R)-Pantoate + beta-Alanine <=> AMP + Diphosphate + Pantothenate (R02473, EC 6.3.2.1). Catalysed by pantoate--beta-alanine ligase: P700755_001544.

## Further reactions
  3-Aminopropanal => beta-Alanine. 3-Aminopropanal + NAD+ + H2O <=> beta-Alanine + NADH + H+ (R00904, EC 1.2.1.3). Catalysed by aldehyde dehydrogenase (NAD+): P700755_003575.
  CoA + Apo-[acyl-carrier protein] => Acyl-carrier protein + Adenosine 3',5'-bisphosphate. CoA + Apo-[acyl-carrier protein] <=> Adenosine 3',5'-bisphosphate + Acyl-carrier protein (R01625, EC 2.7.8.-). Catalysed by 4'-phosphopantetheinyl transferase: P700755_001038, P700755_001456.
  Acyl-carrier protein => Pantetheine 4'-phosphate + Apo-[acyl-carrier protein]. Acyl-carrier protein + H2O <=> Pantetheine 4'-phosphate + Apo-[acyl-carrier protein] (R01623, EC 3.1.4.14). Catalysed by acyl carrier protein phosphodiesterase: P700755_000181.
  Pyruvate => (S)-2-Acetolactate. (S)-2-Acetolactate + CO2 <=> 2 Pyruvate (R00226, EC 2.2.1.6). Catalysed by acetolactate synthase I/II/III large subunit: P700755_000066; acetolactate synthase I/III small subunit: P700755_000065.
  (S)-2-Acetolactate => (R)-2,3-Dihydroxy-3-methylbutanoate. (R)-2,3-Dihydroxy-3-methylbutanoate + NADP+ <=> (S)-2-Acetolactate + NADPH + H+ (R04439, EC 1.1.1.86). Catalysed by ketol-acid reductoisomerase: P700755_000064.
  (R)-2,3-Dihydroxy-3-methylbutanoate => 3-Methyl-2-oxobutanoic acid. (R)-2,3-Dihydroxy-3-methylbutanoate <=> 3-Methyl-2-oxobutanoic acid + H2O (R04441, EC 4.2.1.9). Catalysed by dihydroxy-acid dehydratase: P700755_000067.
  Pantetheine => Pantetheine 4'-phosphate. ATP + Pantetheine <=> ADP + Pantetheine 4'-phosphate (R02971, EC 2.7.1.33). Catalysed by type III pantothenate kinase: P700755_002250.
  N-((R)-Pantothenoyl)-L-cysteine => (R)-4'-Phosphopantothenoyl-L-cysteine. ATP + N-((R)-Pantothenoyl)-L-cysteine <=> ADP + (R)-4'-Phosphopantothenoyl-L-cysteine (R04391, EC 2.7.1.33). Catalysed by type III pantothenate kinase: P700755_002250.

Name of this pathway: Pantothenate and CoA biosynthesis - Psychroflexus torquis
KEGG pathway ptq00770
Class: Metabolism > Metabolism of cofactors and vitamins

## Modules complete in this genome
  Valine/isoleucine biosynthesis, pyruvate => valine / 2-oxobutanoate => isoleucine (M00019)
  Coenzyme A biosynthesis, pantothenate => CoA (M00120)
